DNA replication in Candidatus Nitrososphaera evergladensis SR1

Class: Genetic information processing. Proteins placed by automatic annotation (unreviewed entries).

Member: ribonucleoside-diphosphate reductase (EC 1.17.4.1). Genes: NTE_00110 (A0A075MMY8)
  a 2'-deoxyribonucleoside 5'-diphosphate + [thioredoxin]-disulfide + H2O = a ribonucleoside 5'-diphosphate + [thioredoxin]-dithiol [RHEA:23252]
